Gut microbiome atlas model msp_1824: Terpenoid backbone biosynthesis
Organism: unclassified Prevotella (metagenomic species pangenome msp_1824)
16 reactions.
The model file names no subsystems; reactions are grouped by the subsystem or pathway that their identifiers have in BiGG, VMH, KEGG or MetaCyc, so a group may be only a fragment of its pathway.

1. (R)-Mevalonate:NAD+ oxidoreductase (CoA-acetylating), EC 1.1.1.88
   2 NAD + CoA + Mevalonic acid <=> 2 NADH + 2 H+ + HMG-CoA  (cytosol)

2. ATP:(R)-5-phosphomevalonate phosphotransferase, EC 2.7.4.2
   ATP + 5-phosphomevalonate <=> ADP + 5-diphosphomevalonate  (cytosol)

3. ATP:(R)-5-diphosphomevalonate carboxy-lyase (dehydrating), EC 4.1.1.33
   ATP + 5-diphosphomevalonate => ADP + Phosphate + CO2 + Isopentenyldiphosphate  (cytosol)

4. Isopentenyl-diphosphate delta3-delta2-isomerase, EC 5.3.3.2
   Isopentenyldiphosphate <=> DMAPP  (cytosol)

5. Dimethylallyl-diphosphate:isopentenyl-diphosphate, EC 2.5.1.1, 2.5.1.10, 2.5.1.29
   Isopentenyldiphosphate + DMAPP => PPi + Geranyldiphosphate  (cytosol)

6. Geranyl-diphosphate:isopentenyl-diphosphate geranyltrans-transferase, EC 2.5.1.1, 2.5.1.10, 2.5.1.29
   Isopentenyldiphosphate + Geranyldiphosphate => PPi + Farnesyldiphosphate  (cytosol)

7. trans,trans-Farnesyl-diphosphate:isopentenyl-diphosphate, EC 2.5.1.29
   Isopentenyldiphosphate + Farnesyldiphosphate => PPi + Geranylgeranyl diphosphate  (cytosol)

8. Hexaprenyl-pyrophosphate-synthase, EC 2.5.1.83
   3 Isopentenyldiphosphate + Farnesyldiphosphate => 3 PPi + all-trans-Hexaprenyl diphosphate  (cytosol)

9. di-trans,poly-cis-Decaprenyl-diphosphate:isopentenyl-diphosphate, EC 2.5.1.31
   7 Isopentenyldiphosphate + trans,trans,cis-Geranylgeranyl diphosphate => 7 PPi + Bactoprenyl diphosphate  (cytosol)

10. CTP: 2-C-Methyl-D-erythritol 4-phosphate cytidylyltransferase, EC 2.7.7.60
   CTP + 2-C-methyl-D-erythritol4-phosphate <=> PPi + 4--cytidine5-diphospho-2-C-methyl-D-erythritol  (cytosol)

11. ATP: 4-(Cytidine 5'-diphospho)-2-C-methyl-D-erythritol, EC 2.7.1.148
   ATP + 4--cytidine5-diphospho-2-C-methyl-D-erythritol <=> ADP + 2-phospho-4--cytidine5-diphospho-2-C-methyl-D-erythritol  (cytosol)

12. 2-Phospho-4-(cytidine 5'-diphospho)-2-C-methyl-D-erythritol, EC 4.6.1.12
   CMP + 2-C-methyl-D-erythritol2-4-cyclodiphosphate => 2-phospho-4--cytidine5-diphospho-2-C-methyl-D-erythritol  (cytosol)

13. 1-Deoxy-D-xylulose-5-phosphate isomeroreductase, EC 1.1.1.267
   NADP + 2-C-methyl-D-erythritol4-phosphate <=> NADPH + H+ + 1-deoxy-D-xylulose5-phosphate  (cytosol)

14. (E)-4-hydroxy-3-methylbut-2-en-1-yl-diphosphate:oxidized ferredoxinoxidoreductase (hydrating), EC 1.17.7.1
   2-C-methyl-D-erythritol2-4-cyclodiphosphate + 2 Reducedferredoxin <=> H2O + 1-Hydroxy-2-methyl-2-butenyl 4-diphosphate + 2 Oxidizedferredoxin  (cytosol)

15. isopentenyl-diphosphate:NAD(P)+ oxidoreductase, EC 1.17.1.2
   NADPH + H+ + 1-Hydroxy-2-methyl-2-butenyl 4-diphosphate => H2O + NADP + Isopentenyldiphosphate  (cytosol)

16. 1-hydroxy-2-methyl-2-(E)-butenyl 4-diphosphate reductase (dmpp), EC 1.17.1.2
   NADH + H+ + 1-Hydroxy-2-methyl-2-butenyl 4-diphosphate => H2O + NAD + DMAPP  (cytosol)